Regulon: Pavir.J323300 targets
Species: Panicum virgatum
Database: PlantRegMap

Genes with the motif in their promoter (1225):
Pavir.1KG003500, Pavir.1KG031100, Pavir.1KG045400, Pavir.1KG067800, Pavir.1KG074300, Pavir.1KG075100, Pavir.1KG111700, Pavir.1KG121400, Pavir.1KG128800, Pavir.1KG141900, Pavir.1KG143700, Pavir.1KG152600, Pavir.1KG157800, Pavir.1KG169600, Pavir.1KG177500, Pavir.1KG179100, Pavir.1KG189100, Pavir.1KG198900, Pavir.1KG218800, Pavir.1KG219600, Pavir.1KG223200, Pavir.1KG225500, Pavir.1KG235500, Pavir.1KG237000, Pavir.1KG269600,
Pavir.1KG299200, Pavir.1KG309200, Pavir.1KG316800, Pavir.1KG320800, Pavir.1KG353300, Pavir.1KG353600, Pavir.1KG359100, Pavir.1KG367300, Pavir.1KG373300, Pavir.1KG392900, Pavir.1KG394400, Pavir.1KG418800, Pavir.1KG421300, Pavir.1KG434900, Pavir.1KG446200, Pavir.1KG477000, Pavir.1KG500700, Pavir.1KG506200, Pavir.1KG509100, Pavir.1KG540900, Pavir.1KG544100, Pavir.1KG545400, Pavir.1KG552700, Pavir.1KG559300, Pavir.1NG003400,
Pavir.1NG013300, Pavir.1NG016500, Pavir.1NG038200, Pavir.1NG055600, Pavir.1NG059200, Pavir.1NG066800, Pavir.1NG074500, Pavir.1NG075700, Pavir.1NG090500, Pavir.1NG092200, Pavir.1NG096200, Pavir.1NG104900, Pavir.1NG108900, Pavir.1NG111400, Pavir.1NG114500, Pavir.1NG120100, Pavir.1NG122200, Pavir.1NG135500, Pavir.1NG142600, Pavir.1NG147400, Pavir.1NG155000, Pavir.1NG156900, Pavir.1NG186700, Pavir.1NG189200, Pavir.1NG193400,
Pavir.1NG211000, Pavir.1NG211400, Pavir.1NG220900, Pavir.1NG228600, Pavir.1NG231100, Pavir.1NG232800, Pavir.1NG234100, Pavir.1NG253300, Pavir.1NG253400, Pavir.1NG269800, Pavir.1NG270600, Pavir.1NG275900, Pavir.1NG280800, Pavir.1NG287400, Pavir.1NG299300, Pavir.1NG299500, Pavir.1NG305700, Pavir.1NG309500, Pavir.1NG323200, Pavir.1NG323400, Pavir.1NG323700, Pavir.1NG338100, Pavir.1NG344600, Pavir.1NG381800, Pavir.1NG383000,
Pavir.1NG390100, Pavir.1NG395000, Pavir.1NG396200, Pavir.1NG405800, Pavir.1NG408900, Pavir.1NG409800, Pavir.1NG431100, Pavir.1NG454200, Pavir.1NG459500, Pavir.1NG460700, Pavir.1NG471800, Pavir.1NG482000, Pavir.1NG483900, Pavir.1NG489000, Pavir.1NG495500, Pavir.1NG508000, Pavir.1NG514300, Pavir.1NG530800, Pavir.1NG533300, Pavir.1NG534800, Pavir.1NG542900, Pavir.1NG551500, Pavir.1NG552400, Pavir.1NG552500, Pavir.1NG554400,
Pavir.1NG554500, Pavir.1NG555400, Pavir.1NG556400, Pavir.2KG010200, Pavir.2KG011800, Pavir.2KG018200, Pavir.2KG019400, Pavir.2KG020100, Pavir.2KG021200, Pavir.2KG026500, Pavir.2KG026800, Pavir.2KG031700, Pavir.2KG035500, Pavir.2KG037900, Pavir.2KG042700, Pavir.2KG044900, Pavir.2KG061000, Pavir.2KG062800, Pavir.2KG079500, Pavir.2KG084600, Pavir.2KG109500, Pavir.2KG119800, Pavir.2KG120200, Pavir.2KG131200, Pavir.2KG131300,
Pavir.2KG133100, Pavir.2KG137700, Pavir.2KG144400, Pavir.2KG147700, Pavir.2KG147800, Pavir.2KG153400, Pavir.2KG163100, Pavir.2KG173100, Pavir.2KG174300, Pavir.2KG187100, Pavir.2KG192000, Pavir.2KG196800, Pavir.2KG198100, Pavir.2KG210900, Pavir.2KG221200, Pavir.2KG226700, Pavir.2KG231200, Pavir.2KG242400, Pavir.2KG254100, Pavir.2KG256500, Pavir.2KG257100, Pavir.2KG263800, Pavir.2KG263900, Pavir.2KG296400, Pavir.2KG302400,
Pavir.2KG316500, Pavir.2KG330300, Pavir.2KG330400, Pavir.2KG331200, Pavir.2KG343400, Pavir.2KG345500, Pavir.2KG361400, Pavir.2KG361900, Pavir.2KG364500, Pavir.2KG383100, Pavir.2KG383200, Pavir.2KG396200, Pavir.2KG397600, Pavir.2KG424000, Pavir.2KG429700, Pavir.2KG431100, Pavir.2KG434900, Pavir.2KG457900, Pavir.2KG467300, Pavir.2KG485300, Pavir.2KG504700, Pavir.2KG521500, Pavir.2KG528000, Pavir.2KG532200, Pavir.2KG534000,
Pavir.2KG535500, Pavir.2KG545500, Pavir.2KG558100, Pavir.2KG560100, Pavir.2KG574500, Pavir.2KG574600, Pavir.2KG580800, Pavir.2KG581600, Pavir.2KG585500, Pavir.2KG589400, Pavir.2NG015200, Pavir.2NG018700, Pavir.2NG018900, Pavir.2NG030800, Pavir.2NG053700, Pavir.2NG054800, Pavir.2NG065600, Pavir.2NG069000, Pavir.2NG070000, Pavir.2NG098900, Pavir.2NG100700, Pavir.2NG102800, Pavir.2NG112100, Pavir.2NG117000, Pavir.2NG118700,
Pavir.2NG130100, Pavir.2NG132100, Pavir.2NG132900, Pavir.2NG140800, Pavir.2NG142100, Pavir.2NG145700, Pavir.2NG151400, Pavir.2NG163700, Pavir.2NG172400, Pavir.2NG176900, Pavir.2NG196100, Pavir.2NG198900, Pavir.2NG208000, Pavir.2NG214200, Pavir.2NG232700, Pavir.2NG233400, Pavir.2NG238200, Pavir.2NG248400, Pavir.2NG252400, Pavir.2NG298100, Pavir.2NG307600, Pavir.2NG312800, Pavir.2NG316200, Pavir.2NG320800, Pavir.2NG330600,
Pavir.2NG344400, Pavir.2NG346400, Pavir.2NG368400, Pavir.2NG381100, Pavir.2NG388400, Pavir.2NG396200, Pavir.2NG396500, Pavir.2NG398300, Pavir.2NG401200, Pavir.2NG408300, Pavir.2NG413300, Pavir.2NG424800, Pavir.2NG438600, Pavir.2NG438900, Pavir.2NG458500, Pavir.2NG479400, Pavir.2NG483600, Pavir.2NG486800, Pavir.2NG489200, Pavir.2NG489300, Pavir.2NG491100, Pavir.2NG493100, Pavir.2NG499300, Pavir.2NG518400, Pavir.2NG530400,
Pavir.2NG548600, Pavir.2NG551100, Pavir.2NG553600, Pavir.2NG562600, Pavir.2NG591400, Pavir.2NG596400, Pavir.2NG600400, Pavir.2NG601200, Pavir.2NG609600, Pavir.2NG613600, Pavir.2NG621000, Pavir.2NG637400, Pavir.2NG638000, Pavir.2NG640600, Pavir.3KG001100, Pavir.3KG005300, Pavir.3KG009200, Pavir.3KG036900, Pavir.3KG038700, Pavir.3KG042700, Pavir.3KG044400, Pavir.3KG048900, Pavir.3KG053900, Pavir.3KG058800, Pavir.3KG063700,
Pavir.3KG071200, Pavir.3KG072100, Pavir.3KG076200, Pavir.3KG095800, Pavir.3KG096400, Pavir.3KG102300, Pavir.3KG102900, Pavir.3KG127500, Pavir.3KG143300, Pavir.3KG143700, Pavir.3KG147900, Pavir.3KG149200, Pavir.3KG153300, Pavir.3KG161100, Pavir.3KG162800, Pavir.3KG168200, Pavir.3KG178500, Pavir.3KG190200, Pavir.3KG201700, Pavir.3KG206600, Pavir.3KG216800, Pavir.3KG250300, Pavir.3KG260300, Pavir.3KG277600, Pavir.3KG284500,
Pavir.3KG284700, Pavir.3KG305500, Pavir.3KG318600, Pavir.3KG328500, Pavir.3KG336000, Pavir.3KG351200, Pavir.3KG355200, Pavir.3KG355600, Pavir.3KG368300, Pavir.3KG369200, Pavir.3KG369300, Pavir.3KG391800, Pavir.3KG394400, Pavir.3KG406100, Pavir.3KG414600, Pavir.3KG426000, Pavir.3KG435800, Pavir.3KG453400, Pavir.3KG458900, Pavir.3KG478300, Pavir.3KG478400, Pavir.3KG479900, Pavir.3KG481600, Pavir.3KG484600, Pavir.3KG492300,
Pavir.3KG493900, Pavir.3KG516000, Pavir.3KG519500, Pavir.3KG524300, Pavir.3KG530800, Pavir.3KG531700, Pavir.3KG548700, Pavir.3KG551200, Pavir.3NG005300, Pavir.3NG036000, Pavir.3NG048300, Pavir.3NG051300, Pavir.3NG065200, Pavir.3NG075600, Pavir.3NG076100, Pavir.3NG079100, Pavir.3NG079400, Pavir.3NG082900, Pavir.3NG092500, Pavir.3NG099400, Pavir.3NG104100, Pavir.3NG109900, Pavir.3NG125000, Pavir.3NG128300, Pavir.3NG161300,
Pavir.3NG166900, Pavir.3NG173500, Pavir.3NG177000, Pavir.3NG184700, Pavir.3NG193000, Pavir.3NG208300, Pavir.3NG244300, Pavir.3NG257000, Pavir.3NG267300, Pavir.3NG294800, Pavir.3NG308800, Pavir.3NG329000, Pavir.4KG001700, Pavir.4KG002100, Pavir.4KG010100, Pavir.4KG013300, Pavir.4KG013400, Pavir.4KG023100, Pavir.4KG032300, Pavir.4KG034000, Pavir.4KG035100, Pavir.4KG038000, Pavir.4KG038100, Pavir.4KG041600, Pavir.4KG042800,
Pavir.4KG045100, Pavir.4KG050300, Pavir.4KG060900, Pavir.4KG062300, Pavir.4KG088300, Pavir.4KG114000, Pavir.4KG140400, Pavir.4KG153700, Pavir.4KG154100, Pavir.4KG157400, Pavir.4KG170300, Pavir.4KG170600, Pavir.4KG171000, Pavir.4KG182600, Pavir.4KG191900, Pavir.4KG193900, Pavir.4KG194500, Pavir.4KG198200, Pavir.4KG201000, Pavir.4KG201800, Pavir.4KG206100, Pavir.4KG220900, Pavir.4KG223400, Pavir.4KG223800, Pavir.4KG229900,
Pavir.4KG261200, Pavir.4KG266200, Pavir.4KG266900, Pavir.4KG268900, Pavir.4KG269000, Pavir.4KG272900, Pavir.4KG274500, Pavir.4KG277300, Pavir.4KG282500, Pavir.4KG283100, Pavir.4KG287300, Pavir.4KG300000, Pavir.4KG314900, Pavir.4KG319200, Pavir.4KG324600, Pavir.4KG334300, Pavir.4KG342900, Pavir.4KG344300, Pavir.4KG349400, Pavir.4KG357500, Pavir.4KG372100, Pavir.4KG375000, Pavir.4KG379600, Pavir.4KG386100, Pavir.4KG392200,
Pavir.4KG403800, Pavir.4NG002200, Pavir.4NG005300, Pavir.4NG016200, Pavir.4NG027500, Pavir.4NG029200, Pavir.4NG038900, Pavir.4NG045100, Pavir.4NG051100, Pavir.4NG051300, Pavir.4NG052800, Pavir.4NG057800, Pavir.4NG069100, Pavir.4NG080500, Pavir.4NG081500, Pavir.4NG084100, Pavir.4NG085400, Pavir.4NG089100, Pavir.4NG110700, Pavir.4NG112300, Pavir.4NG118300, Pavir.4NG119900, Pavir.4NG141800, Pavir.4NG144500, Pavir.4NG147500,
Pavir.4NG149800, Pavir.4NG152900, Pavir.4NG169000, Pavir.4NG173800, Pavir.4NG189300, Pavir.4NG194000, Pavir.4NG213800, Pavir.4NG239300, Pavir.4NG271400, Pavir.4NG274300, Pavir.4NG281600, Pavir.4NG282200, Pavir.4NG283900, Pavir.4NG288400, Pavir.4NG294500, Pavir.4NG299400, Pavir.4NG307200, Pavir.4NG328000, Pavir.4NG339000, Pavir.5KG001000, Pavir.5KG002100, Pavir.5KG008600, Pavir.5KG013300, Pavir.5KG023600, Pavir.5KG023900,
Pavir.5KG026700, Pavir.5KG033000, Pavir.5KG033700, Pavir.5KG042300, Pavir.5KG050200, Pavir.5KG058100, Pavir.5KG059600, Pavir.5KG063500, Pavir.5KG067400, Pavir.5KG079800, Pavir.5KG086300, Pavir.5KG097800, Pavir.5KG124300, Pavir.5KG128200, Pavir.5KG139700, Pavir.5KG151300, Pavir.5KG153000, Pavir.5KG156500, Pavir.5KG162400, Pavir.5KG165000, Pavir.5KG170000, Pavir.5KG171100, Pavir.5KG186900, Pavir.5KG193000, Pavir.5KG210900,
Pavir.5KG216300, Pavir.5KG227600, Pavir.5KG232900, Pavir.5KG234800, Pavir.5KG235200, Pavir.5KG241400, Pavir.5KG241500, Pavir.5KG242300, Pavir.5KG243500, Pavir.5KG251400, Pavir.5KG255000, Pavir.5KG285800, Pavir.5KG287900, Pavir.5KG299900, Pavir.5KG300100, Pavir.5KG306800, Pavir.5KG308600, Pavir.5KG316500, Pavir.5KG317900, Pavir.5KG322600, Pavir.5KG323500, Pavir.5KG324700, Pavir.5KG327700, Pavir.5KG329800, Pavir.5KG331600,
Pavir.5KG350700, Pavir.5KG373100, Pavir.5KG381800, Pavir.5KG385700, Pavir.5KG406700, Pavir.5KG418500, Pavir.5KG425500, Pavir.5KG430200, Pavir.5KG439700, Pavir.5KG440600, Pavir.5KG453000, Pavir.5KG453600, Pavir.5KG455700, Pavir.5KG469600, Pavir.5KG481700, Pavir.5KG490200, Pavir.5KG498900, Pavir.5KG523800, Pavir.5KG531900, Pavir.5KG534800, Pavir.5KG546400, Pavir.5KG558800, Pavir.5KG560000, Pavir.5KG564200, Pavir.5KG570100,
Pavir.5KG573300, Pavir.5KG573500, Pavir.5KG585500, Pavir.5KG634200, Pavir.5KG635700, Pavir.5KG637400, Pavir.5KG637500, Pavir.5KG648600, Pavir.5KG651800, Pavir.5KG679000, Pavir.5KG681100, Pavir.5KG696000, Pavir.5KG707000, Pavir.5KG735300, Pavir.5KG751300, Pavir.5KG754000, Pavir.5KG772100, Pavir.5KG777600, Pavir.5KG778100, Pavir.5KG780200, Pavir.5NG000200, Pavir.5NG008800, Pavir.5NG010000, Pavir.5NG018800, Pavir.5NG026400,
Pavir.5NG031300, Pavir.5NG043200, Pavir.5NG054900, Pavir.5NG063800, Pavir.5NG085100, Pavir.5NG091700, Pavir.5NG091800, Pavir.5NG095200, Pavir.5NG142000, Pavir.5NG170800, Pavir.5NG171500, Pavir.5NG175400, Pavir.5NG186500, Pavir.5NG190900, Pavir.5NG203000, Pavir.5NG211000, Pavir.5NG225900, Pavir.5NG226500, Pavir.5NG235600, Pavir.5NG238500, Pavir.5NG261800, Pavir.5NG276000, Pavir.5NG310300, Pavir.5NG320900, Pavir.5NG324900,
Pavir.5NG329600, Pavir.5NG338600, Pavir.5NG339000, Pavir.5NG347200, Pavir.5NG349300, Pavir.5NG349700, Pavir.5NG354200, Pavir.5NG368000, Pavir.5NG368400, Pavir.5NG368600, Pavir.5NG368800, Pavir.5NG374000, Pavir.5NG375900, Pavir.5NG385000, Pavir.5NG389600, Pavir.5NG412800, Pavir.5NG412900, Pavir.5NG434800, Pavir.5NG464100, Pavir.5NG467700, Pavir.5NG472700, Pavir.5NG498400, Pavir.5NG521700, Pavir.5NG521800, Pavir.5NG523500,
Pavir.5NG525900, Pavir.5NG527500, Pavir.5NG531200, Pavir.5NG536500, Pavir.5NG540800, Pavir.5NG542700, Pavir.5NG556900, Pavir.5NG558400, Pavir.5NG562700, Pavir.5NG577700, Pavir.5NG608100, Pavir.5NG619600, Pavir.5NG633300, Pavir.5NG645800, Pavir.6KG009000, Pavir.6KG021300, Pavir.6KG023500, Pavir.6KG025600, Pavir.6KG032900, Pavir.6KG039700, Pavir.6KG042100, Pavir.6KG042300, Pavir.6KG063100, Pavir.6KG063800, Pavir.6KG077800,
Pavir.6KG079900, Pavir.6KG096800, Pavir.6KG116200, Pavir.6KG116600, Pavir.6KG118900, Pavir.6KG132700, Pavir.6KG134700, Pavir.6KG135200, Pavir.6KG135700, Pavir.6KG145200, Pavir.6KG155000, Pavir.6KG162600, Pavir.6KG165900, Pavir.6KG167200, Pavir.6KG170700, Pavir.6KG178400, Pavir.6KG199000, Pavir.6KG203500, Pavir.6KG211400, Pavir.6KG213400, Pavir.6KG223800, Pavir.6KG246700, Pavir.6KG246900, Pavir.6KG248400, Pavir.6KG261700,
Pavir.6KG262000, Pavir.6KG287600, Pavir.6KG304000, Pavir.6KG311900, Pavir.6KG315200, Pavir.6KG319000, Pavir.6KG321900, Pavir.6KG327200, Pavir.6KG340300, Pavir.6KG369800, Pavir.6KG376200, Pavir.6KG390500, Pavir.6KG397500, Pavir.6KG408600, Pavir.6NG019600, Pavir.6NG066400, Pavir.6NG079300, Pavir.6NG081500, Pavir.6NG092900, Pavir.6NG101400, Pavir.6NG109300, Pavir.6NG116400, Pavir.6NG133100, Pavir.6NG134500, Pavir.6NG141500,
Pavir.6NG144000, Pavir.6NG144100, Pavir.6NG153800, Pavir.6NG167100, Pavir.6NG170500, Pavir.6NG171600, Pavir.6NG176200, Pavir.6NG205000, Pavir.6NG207100, Pavir.6NG207600, Pavir.6NG208500, Pavir.6NG213400, Pavir.6NG214700, Pavir.6NG218800, Pavir.6NG223300, Pavir.6NG241300, Pavir.6NG250400, Pavir.6NG252900, Pavir.6NG260600, Pavir.6NG264700, Pavir.6NG269300, Pavir.6NG271800, Pavir.6NG295600, Pavir.6NG311300, Pavir.6NG328000,
Pavir.6NG346300, Pavir.6NG349800, Pavir.6NG363900, Pavir.6NG365100, Pavir.6NG367800, Pavir.7KG002300, Pavir.7KG008800, Pavir.7KG019000, Pavir.7KG026000, Pavir.7KG041500, Pavir.7KG052300, Pavir.7KG061400, Pavir.7KG076800, Pavir.7KG077900, Pavir.7KG079300, Pavir.7KG079400, Pavir.7KG080400, Pavir.7KG086600, Pavir.7KG089500, Pavir.7KG096300, Pavir.7KG111900, Pavir.7KG132300, Pavir.7KG167500, Pavir.7KG170200, Pavir.7KG173900,
Pavir.7KG191400, Pavir.7KG200900, Pavir.7KG207200, Pavir.7KG212500, Pavir.7KG216600, Pavir.7KG226000, Pavir.7KG240100, Pavir.7KG247300, Pavir.7KG247400, Pavir.7KG279100, Pavir.7KG293600, Pavir.7KG314600, Pavir.7KG339000, Pavir.7KG344900, Pavir.7KG349400, Pavir.7KG379400, Pavir.7KG401700, Pavir.7KG418000, Pavir.7KG424200, Pavir.7KG429800, Pavir.7NG001100, Pavir.7NG001200, Pavir.7NG014800, Pavir.7NG018700, Pavir.7NG019300,
Pavir.7NG020800, Pavir.7NG024400, Pavir.7NG035500, Pavir.7NG043000, Pavir.7NG050200, Pavir.7NG055900, Pavir.7NG064500, Pavir.7NG082400, Pavir.7NG156900, Pavir.7NG158300, Pavir.7NG164400, Pavir.7NG165500, Pavir.7NG173300, Pavir.7NG180700, Pavir.7NG198400, Pavir.7NG224300, Pavir.7NG235000, Pavir.7NG238300, Pavir.7NG248800, Pavir.7NG260300, Pavir.7NG272700, Pavir.7NG288900, Pavir.7NG289000, Pavir.7NG313700, Pavir.7NG315200,
Pavir.7NG319500, Pavir.7NG319600, Pavir.7NG339300, Pavir.7NG386000, Pavir.7NG388100, Pavir.7NG393800, Pavir.7NG403100, Pavir.7NG408100, Pavir.7NG420500, Pavir.7NG430900, Pavir.7NG431500, Pavir.7NG432600, Pavir.7NG436100, Pavir.7NG438500, Pavir.8KG000600, Pavir.8KG003200, Pavir.8KG006700, Pavir.8KG020100, Pavir.8KG021500, Pavir.8KG022900, Pavir.8KG024800, Pavir.8KG030200, Pavir.8KG031100, Pavir.8KG034600, Pavir.8KG040700,
Pavir.8KG062500, Pavir.8KG077700, Pavir.8KG082000, Pavir.8KG083400, Pavir.8KG094500, Pavir.8KG111800, Pavir.8KG124600, Pavir.8KG130200, Pavir.8KG134200, Pavir.8KG142700, Pavir.8KG145800, Pavir.8KG146300, Pavir.8KG166600, Pavir.8KG172000, Pavir.8KG177500, Pavir.8KG187500, Pavir.8KG194600, Pavir.8KG198600, Pavir.8KG206300, Pavir.8KG208700, Pavir.8KG211400, Pavir.8KG221700, Pavir.8KG234200, Pavir.8KG237500, Pavir.8KG241700,
Pavir.8KG243600, Pavir.8KG246000, Pavir.8KG252900, Pavir.8KG261600, Pavir.8KG270800, Pavir.8KG287800, Pavir.8KG298000, Pavir.8KG305600, Pavir.8KG312300, Pavir.8KG314700, Pavir.8KG316600, Pavir.8KG342500, Pavir.8KG355100, Pavir.8KG355200, Pavir.8KG365000, Pavir.8KG365400, Pavir.8KG365500, Pavir.8KG369300, Pavir.8KG377900, Pavir.8KG378500, Pavir.8KG387000, Pavir.8KG393200, Pavir.8KG394600, Pavir.8KG399400, Pavir.8NG014300,
Pavir.8NG015600, Pavir.8NG018600, Pavir.8NG021600, Pavir.8NG031600, Pavir.8NG032900, Pavir.8NG036000, Pavir.8NG049100, Pavir.8NG061500, Pavir.8NG078000, Pavir.8NG084900, Pavir.8NG090100, Pavir.8NG097400, Pavir.8NG097500, Pavir.8NG108800, Pavir.8NG110100, Pavir.8NG137500, Pavir.8NG141900, Pavir.8NG177400, Pavir.8NG183500, Pavir.8NG191800, Pavir.8NG195600, Pavir.8NG205400, Pavir.8NG212000, Pavir.8NG212100, Pavir.8NG218300,
Pavir.8NG222400, Pavir.8NG229800, Pavir.8NG236700, Pavir.8NG250300, Pavir.8NG251600, Pavir.8NG253500, Pavir.8NG255800, Pavir.8NG257400, Pavir.8NG274800, Pavir.8NG275100, Pavir.8NG275800, Pavir.8NG278700, Pavir.8NG287700, Pavir.8NG289300, Pavir.8NG295100, Pavir.8NG295400, Pavir.8NG321600, Pavir.8NG325900, Pavir.8NG327200, Pavir.8NG330800, Pavir.8NG333300, Pavir.8NG333400, Pavir.8NG339900, Pavir.8NG350400, Pavir.8NG350500,
Pavir.8NG351500, Pavir.8NG354500, Pavir.8NG356100, Pavir.9KG000300, Pavir.9KG001500, Pavir.9KG034200, Pavir.9KG042800, Pavir.9KG046100, Pavir.9KG046200, Pavir.9KG051300, Pavir.9KG052600, Pavir.9KG063100, Pavir.9KG082800, Pavir.9KG084000, Pavir.9KG102900, Pavir.9KG117700, Pavir.9KG119400, Pavir.9KG121900, Pavir.9KG122700, Pavir.9KG123300, Pavir.9KG124300, Pavir.9KG128500, Pavir.9KG141100, Pavir.9KG153400, Pavir.9KG154100,
Pavir.9KG192000, Pavir.9KG192200, Pavir.9KG192400, Pavir.9KG197900, Pavir.9KG215700, Pavir.9KG216000, Pavir.9KG216300, Pavir.9KG223100, Pavir.9KG228500, Pavir.9KG245100, Pavir.9KG246200, Pavir.9KG248700, Pavir.9KG260400, Pavir.9KG265100, Pavir.9KG272700, Pavir.9KG275400, Pavir.9KG281000, Pavir.9KG282800, Pavir.9KG287100, Pavir.9KG299900, Pavir.9KG302500, Pavir.9KG308800, Pavir.9KG310700, Pavir.9KG314000, Pavir.9KG321300,
Pavir.9KG324800, Pavir.9KG332400, Pavir.9KG370900, Pavir.9KG374200, Pavir.9KG374500, Pavir.9KG413700, Pavir.9KG450400, Pavir.9KG453600, Pavir.9KG471500, Pavir.9KG473500, Pavir.9KG476000, Pavir.9KG481300, Pavir.9KG488300, Pavir.9KG497800, Pavir.9KG507700, Pavir.9KG514900, Pavir.9KG538300, Pavir.9KG561200, Pavir.9KG561900, Pavir.9KG563600, Pavir.9KG566300, Pavir.9KG578500, Pavir.9KG599600, Pavir.9KG603000, Pavir.9KG621500,
Pavir.9KG621600, Pavir.9KG621700, Pavir.9KG624300, Pavir.9KG626600, Pavir.9KG632000, Pavir.9KG634000, Pavir.9KG640700, Pavir.9NG001300, Pavir.9NG002400, Pavir.9NG004900, Pavir.9NG005600, Pavir.9NG009100, Pavir.9NG026500, Pavir.9NG035700, Pavir.9NG036500, Pavir.9NG045100, Pavir.9NG045200, Pavir.9NG059900, Pavir.9NG060000, Pavir.9NG069700, Pavir.9NG087600, Pavir.9NG089100, Pavir.9NG103200, Pavir.9NG110300, Pavir.9NG110400,
Pavir.9NG113200, Pavir.9NG138500, Pavir.9NG138700, Pavir.9NG152400, Pavir.9NG160000, Pavir.9NG166100, Pavir.9NG166300, Pavir.9NG181500, Pavir.9NG193800, Pavir.9NG212100, Pavir.9NG216100, Pavir.9NG221600, Pavir.9NG233800, Pavir.9NG269400, Pavir.9NG274900, Pavir.9NG276400, Pavir.9NG279100, Pavir.9NG294500, Pavir.9NG303500, Pavir.9NG310500, Pavir.9NG316600, Pavir.9NG320200, Pavir.9NG320300, Pavir.9NG353900, Pavir.9NG360500,
Pavir.9NG363300, Pavir.9NG369000, Pavir.9NG374700, Pavir.9NG386800, Pavir.9NG396500, Pavir.9NG411500, Pavir.9NG418000, Pavir.9NG427500, Pavir.9NG429500, Pavir.9NG442000, Pavir.9NG451100, Pavir.9NG453800, Pavir.9NG453900, Pavir.9NG459400, Pavir.9NG472100, Pavir.9NG482300, Pavir.9NG487700, Pavir.9NG488100, Pavir.9NG494900, Pavir.9NG495000, Pavir.9NG495600, Pavir.9NG523600, Pavir.9NG527100, Pavir.9NG532400, Pavir.9NG534200,
Pavir.9NG537300, Pavir.9NG569600, Pavir.9NG581200, Pavir.9NG601800, Pavir.9NG604500, Pavir.9NG606600, Pavir.9NG617200, Pavir.9NG621200, Pavir.9NG621900, Pavir.9NG631400, Pavir.9NG637200, Pavir.9NG644500, Pavir.9NG645900, Pavir.9NG648300, Pavir.9NG652600, Pavir.9NG664700, Pavir.9NG689400, Pavir.9NG703300, Pavir.9NG709800, Pavir.9NG730300, Pavir.9NG735900, Pavir.9NG763700, Pavir.9NG776800, Pavir.9NG783200, Pavir.9NG787800,
Pavir.9NG788500, Pavir.9NG791700, Pavir.9NG791800, Pavir.9NG810000, Pavir.9NG817400, Pavir.9NG822200, Pavir.9NG839900, Pavir.9NG842200, Pavir.9NG842400, Pavir.9NG849200, Pavir.J010700, Pavir.J037500, Pavir.J038200, Pavir.J061900, Pavir.J074300, Pavir.J081600, Pavir.J112900, Pavir.J115200, Pavir.J117800, Pavir.J119400, Pavir.J127200, Pavir.J127300, Pavir.J127700, Pavir.J131200, Pavir.J142500,
Pavir.J145400, Pavir.J150100, Pavir.J161700, Pavir.J162200, Pavir.J170900, Pavir.J175300, Pavir.J176600, Pavir.J177600, Pavir.J186700, Pavir.J221200, Pavir.J222600, Pavir.J222900, Pavir.J226800, Pavir.J246000, Pavir.J248500, Pavir.J257900, Pavir.J261500, Pavir.J274100, Pavir.J286300, Pavir.J288000, Pavir.J298500, Pavir.J299700, Pavir.J307600, Pavir.J335400, Pavir.J339700,
Pavir.J342400, Pavir.J345200, Pavir.J345900, Pavir.J366100, Pavir.J373500, Pavir.J393300, Pavir.J403200, Pavir.J426300, Pavir.J429500, Pavir.J431400, Pavir.J445600, Pavir.J451800, Pavir.J467800, Pavir.J474500, Pavir.J485000, Pavir.J489700, Pavir.J493500, Pavir.J494300, Pavir.J501400, Pavir.J512800, Pavir.J512900, Pavir.J551800, Pavir.J553400, Pavir.J556000, Pavir.J563800,
Pavir.J568300, Pavir.J568700, Pavir.J568800, Pavir.J590700, Pavir.J594500, Pavir.J610200, Pavir.J641600, Pavir.J644800, Pavir.J648100, Pavir.J652600, Pavir.J663100, Pavir.J666600, Pavir.J684600, Pavir.J690100, Pavir.J690700, Pavir.J693500, Pavir.J711800, Pavir.J715600, Pavir.J724800, Pavir.J732300, Pavir.J742400, Pavir.J753600, Pavir.J754600, Pavir.J762800, Pavir.J776400
